Pathway: Biotin metabolism - Bacillus inaquosorum
KEGG pathway biq00780
Organism: Bacillus inaquosorum (Prokaryotes > Bacteria > Bacilli > Bacillus)
The steps and any description are KEGG's general ones. This genome's genes are matched to them by orthology.
Class: Metabolism > Metabolism of cofactors and vitamins

[Biotin biosynthesis, pimeloyl-ACP/CoA => biotin (module M00123, complete in this genome)]
(1) Pimeloyl-[acyl-carrier protein] => 8-Amino-7-oxononanoate. Pimeloyl-[acyl-carrier protein] + L-Alanine <=> 8-Amino-7-oxononanoate + Acyl-carrier protein + CO2 (R10124, EC 2.3.1.47). Catalysed by 8-amino-7-oxononanoate synthase: AN935_15125.
(2) New starting compound: Pimeloyl-CoA => 8-Amino-7-oxononanoate. Pimeloyl-CoA + L-Alanine <=> 8-Amino-7-oxononanoate + CoA + CO2 (R03210, EC 2.3.1.47). Catalysed by 8-amino-7-oxononanoate synthase: AN935_15125.
(3) 8-Amino-7-oxononanoate => 7,8-Diaminononanoate. Reaction R03231. No gene is listed for this step.
  Alternative to step 3: 8-Amino-7-oxononanoate => 7,8-Diaminononanoate. L-Lysine + 8-Amino-7-oxononanoate <=> L-2-Aminoadipate 6-semialdehyde + 7,8-Diaminononanoate (R10699, EC 2.6.1.105). Catalysed by lysine---8-amino-7-oxononanoate aminotransferase: AN935_15130.
(4) 7,8-Diaminononanoate => Dethiobiotin. ATP + 7,8-Diaminononanoate + CO2 <=> ADP + Orthophosphate + Dethiobiotin (R03182, EC 6.3.3.3). Catalysed by dethiobiotin synthetase: AN935_15120.
(5) Dethiobiotin => Biotin. Dethiobiotin + Sulfur donor + 2 S-Adenosyl-L-methionine + 2 e- + 2 H+ <=> Biotin + 2 L-Methionine + 2 5'-Deoxyadenosine (R01078, EC 2.8.1.6). Catalysed by biotin synthase: AN935_15115.

[Pimeloyl-ACP biosynthesis, BioC-BioH pathway, malonyl-ACP => pimeloyl-ACP (module M00572, partly present)]
(1) Malonyl-[acyl-carrier protein] => Malonyl-[acp] methyl ester. Reaction R09543. No gene is listed for this step.
(2) Malonyl-[acp] methyl ester => 3-Ketoglutaryl-[acp] methyl ester. Malonyl-[acp] methyl ester + Malonyl-[acyl-carrier protein] <=> 3-Ketoglutaryl-[acp] methyl ester + CO2 + Acyl-carrier protein (R10115, EC 2.3.1.179). Catalysed by 3-oxoacyl-[acyl-carrier-protein] synthase II: AN935_05885.
(3) 3-Ketoglutaryl-[acp] methyl ester => 3-Hydroxyglutaryl-[acp] methyl ester. 3-Ketoglutaryl-[acp] methyl ester + NADPH + H+ <=> 3-Hydroxyglutaryl-[acp] methyl ester + NADP+ (R10116, EC 1.1.1.100). Catalysed by 3-oxoacyl-[acyl-carrier protein] reductase: AN935_02920, AN935_08305, fabG (AN935_08790), fabG (AN935_14735), AN935_16540.
(4) 3-Hydroxyglutaryl-[acp] methyl ester => Enoylglutaryl-[acp] methyl ester. 3-Hydroxyglutaryl-[acp] methyl ester <=> Enoylglutaryl-[acp] methyl ester + H2O (R10117, EC 4.2.1.59). Catalysed by 3-hydroxyacyl-[acyl-carrier-protein] dehydratase: AN935_02085, AN935_18345.
(5) Enoylglutaryl-[acp] methyl ester => Glutaryl-[acp] methyl ester. Enoylglutaryl-[acp] methyl ester + NADPH + H+ <=> Glutaryl-[acp] methyl ester + NADP+ (R10118, EC 1.3.1.10). Catalysed by enoyl-[acyl-carrier protein] reductase I: AN935_06085.
(6) Glutaryl-[acp] methyl ester => 3-Ketopimeloyl-[acp] methyl ester. Glutaryl-[acp] methyl ester + Malonyl-[acyl-carrier protein] <=> 3-Ketopimeloyl-[acp] methyl ester + CO2 + Acyl-carrier protein (R10119, EC 2.3.1.179). Catalysed by 3-oxoacyl-[acyl-carrier-protein] synthase II: AN935_05885.
(7) 3-Ketopimeloyl-[acp] methyl ester => 3-Hydroxypimeloyl-[acp] methyl ester. 3-Ketopimeloyl-[acp] methyl ester + NADPH + H+ <=> 3-Hydroxypimeloyl-[acp] methyl ester + NADP+ (R10120, EC 1.1.1.100). Catalysed by 3-oxoacyl-[acyl-carrier protein] reductase: AN935_02920, AN935_08305, fabG, AN935_16540.
(8) 3-Hydroxypimeloyl-[acp] methyl ester => Enoylpimeloyl-[acp] methyl ester. 3-Hydroxypimeloyl-[acp] methyl ester <=> Enoylpimeloyl-[acp] methyl ester + H2O (R10121, EC 4.2.1.59). Catalysed by 3-hydroxyacyl-[acyl-carrier-protein] dehydratase: AN935_02085, AN935_18345.
(9) Enoylpimeloyl-[acp] methyl ester => Pimeloyl-[acyl-carrier protein] methyl ester. Enoylpimeloyl-[acp] methyl ester + NADPH + H+ <=> Pimeloyl-[acyl-carrier protein] methyl ester + NADP+ (R10122, EC 1.3.1.10). Catalysed by enoyl-[acyl-carrier protein] reductase I: AN935_06085.
(10) Pimeloyl-[acyl-carrier protein] methyl ester => Pimeloyl-[acyl-carrier protein]. Reaction R09725. No gene is listed for this step.

[Further reactions]
  Pimelate => Pimeloyl-CoA. ATP + Pimelate + CoA <=> AMP + Diphosphate + Pimeloyl-CoA (R03209, EC 6.2.1.14). Catalysed by 6-carboxyhexanoate--CoA ligase: AN935_15135.
  8-Amino-7-(carboxyamino)nonanoate => Dethiobiotin. 8-Amino-7-(carboxyamino)nonanoate + ATP <=> Dethiobiotin + ADP + Orthophosphate (R12934, EC 6.3.3.3). Catalysed by dethiobiotin synthetase: AN935_15120.
  Biotin => Biotinyl-5'-AMP. ATP + Biotin <=> Diphosphate + Biotinyl-5'-AMP (R01074, EC 6.3.4.15). Catalysed by BirA family transcriptional regulator, biotin operon repressor / biotin---[acetyl-CoA-carboxylase] ligase: AN935_10925.
  Biotinyl-5'-AMP => Holo-[carboxylase]. Biotinyl-5'-AMP + Apo-[carboxylase] <=> AMP + Holo-[carboxylase] (R05145, EC 6.3.4.15). Catalysed by BirA family transcriptional regulator, biotin operon repressor / biotin---[acetyl-CoA-carboxylase] ligase: AN935_10925.

[Modules complete in this genome]
  Biotin biosynthesis, pimeloyl-ACP/CoA => biotin (M00123)
  Biotin biosynthesis, BioW pathway, pimelate => pimeloyl-CoA => biotin (M00577)
